# Protein biosynthesis > aminoacyl-tRNA synthetase activities > phenylalanine-tRNA ligase heterodimer > subunit beta

Organism: Arabidopsis thaliana
Source: MapMan bin assignment (PLAZA 5.0)

Genes assigned to this bin (1):
- AT1G72550 (tRNA synthetase beta subunit family protein)

Identifier: 17.2.16.2
Parent bin: Protein biosynthesis > aminoacyl-tRNA synthetase activities > phenylalanine-tRNA ligase heterodimer
